Energy Metabolism in Bacillus wakoensis JCM 9140
Subsystem of EMBL GEMs Bacillus wakoensis JCM 9140, a genome-scale metabolic model of Bacillus wakoensis JCM 9140. It holds 4 reactions.
The model file names no subsystems; reactions are grouped by the subsystem or pathway that their identifiers have in BiGG, VMH, KEGG or MetaCyc, so a group may be only a fragment of its pathway.

- 2 Fe3+ [extracellular space] + Ubiquinol [cytosol] → 2 Fe2+ [extracellular space] + 2 H+ [extracellular space] + Ubiquinone [cytosol]. Quinon:iron(III) oxidoreductase, no gene assigned.
- 2 Flavodoxin reduced + H+ + NADH + 2 NADP+ ⇌ 2 Flavodoxin semi oxidized + NAD+ + 2 NADPH in the cytosol. Flavodoxin : nadp reductase, no gene assigned.
- 2 H2 + NADP+ + Ferredoxin (oxidized form 4:2) ⇌ 3 H+ + NADPH + Ferredoxin (reduced form 4:2) in the cytosol. Ferredoxin NADPH linked hydrogenase, no gene assigned.
- FADH2 + 2 NAD+ + Ferredoxin (reduced form 4:2) ⇌ FAD + 2 NADH + Ferredoxin (oxidized form 4:2) in the cytosol. NAD:FAD oxidoreductase, no gene assigned.